Pectin degradation in Streptosporangium becharense

Class: Glycan metabolism. Proteins placed by automatic annotation (unreviewed entries).

Sub-pathway: 2-dehydro-3-deoxy-D-gluconate from pectin
Step 1 of 5: pectinesterase (EC 3.1.1.11). Genes: F4562_004741 (A0A7W9IKD3)
  [(1->4)-alpha-D-galacturonosyl methyl ester](n) + n H2O = [(1->4)-alpha-D-galacturonosyl](n) + n methanol + n H(+) [RHEA:22380]
Step 4 of 5: 5-dehydro-4-deoxy-D-glucuronate isomerase (EC 5.3.1.17). Genes: kduI (F4562_001138, A0A7W9ID52), kduI (F4562_001857, A0A7W9IE54)
  5-dehydro-4-deoxy-D-glucuronate = 3-deoxy-D-glycero-2,5-hexodiulosonate [RHEA:23896]
